Coenzyme A biosynthesis in Faecalitalea cylindroides

Class: Cofactor biosynthesis. Proteins placed by automatic annotation (unreviewed entries).

Sub-pathway: CoA from (R)-pantothenate
Step 1 of 5: pantothenate kinase (EC 2.7.1.33). Genes: coaX (B5F14_00650, A0A1Y4M201)
  (R)-pantothenate + ATP = (R)-4'-phosphopantothenate + ADP + H(+) [RHEA:16373]
Step 3 of 5: phosphopantothenoylcysteine decarboxylase (EC 4.1.1.36); phosphopantothenate--cysteine ligase (CTP) (EC 6.3.2.5). Genes: coaBC (B5F14_00645, A0A1Y4LZ94)
  N-[(R)-4-phosphopantothenoyl]-L-cysteine + H(+) = (R)-4'-phosphopantetheine + CO2 [RHEA:16793]
  (R)-4'-phosphopantothenate + L-cysteine + CTP = N-[(R)-4-phosphopantothenoyl]-L-cysteine + CMP + diphosphate + H(+) [RHEA:19397]
Step 4 of 5: pantetheine-phosphate adenylyltransferase (EC 2.7.7.3). Genes: coaD (B5F14_03830, A0A1Y4LX97)
  (R)-4'-phosphopantetheine + ATP + H(+) = 3'-dephospho-CoA + diphosphate [RHEA:19801]
Step 5 of 5: dephospho-CoA kinase (EC 2.7.1.24). Genes: coaE (B5F14_08210, A0A1Y4LNT3)
  3'-dephospho-CoA + ATP = ADP + CoA + H(+) [RHEA:18245]
